L-tyrosine biosynthesis in Streptomyces antioxidans

Class: Amino-acid biosynthesis. Proteins placed by automatic annotation (unreviewed entries).

Sub-pathway: (4-hydroxyphenyl)pyruvate from prephenate (NAD(+) route)
Step 1 of 1: prephenate dehydrogenase (EC 1.3.1.12). Genes: VT50_0231245 (A0A1V4CX81)
  prephenate + NAD(+) = 3-(4-hydroxyphenyl)pyruvate + CO2 + NADH [RHEA:13869]
